Organism: Cucumis melo

Inferred computationally, by protein orthology, from the curated rice pathway; names of forms and residue numbers follow that pathway's proteins.

Steps in order:

Reaction 1: alpha,alpha-trehalase
Reaction: H2O + alpha,alpha'-trehalose -> 2 beta-D-glucose
Takes place in: cytosol
Catalysed by: MELO3C005751.2, alpha,alpha-trehalase activity (EC 3.2.1.28)
Where:
  beta-D-glucose = D-glucopyranose
Next: step 2

Reaction 2: Glucokinase
Reaction: beta-D-glucose + ATP -> beta-D-glucose-6-phosphate + ADP + H+
Takes place in: cytosol
Catalysed by: glucokinase, glucokinase activity (EC 2.7.1.2)
Where:
  glucokinase = any of Homologues of hexokinase 3 (LOC_OS01G71320), MELO3C003755.2
  Homologues of hexokinase 3 (LOC_OS01G71320) = any of MELO3C014574.2, LOC103492014

Genes (4): LOC103492014, MELO3C003755.2, MELO3C005751.2, MELO3C014574.2

Pathway: Trehalose degradation II
Plant Reactome R-CML-1119601; GO: trehalose catabolic process (GO:0005993)

Part of: Carbohydrate metabolism